# Purine metabolism - Delftia lacustris
KEGG pathway dla00230
Organism: Delftia lacustris (Prokaryotes > Bacteria > Betaproteobacteria > Delftia)
Projected from a reference pathway through KEGG orthologs, so not all of it need apply to this organism.
Class: Metabolism > Nucleotide metabolism

## De novo purine biosynthesis, PRPP + glutamine => IMP (module M00048, complete in this genome)
1) 5-Phospho-alpha-D-ribose 1-diphosphate + L-Glutamine => 5-Phosphoribosylamine. 5-Phosphoribosylamine + Diphosphate + L-Glutamate <=> L-Glutamine + 5-Phospho-alpha-D-ribose 1-diphosphate + H2O (R01072, EC 2.4.2.14). Catalysed by amidophosphoribosyltransferase: purF (I6G47_00300).
2) 5-Phosphoribosylamine => 5'-Phosphoribosylglycinamide. ATP + 5-Phosphoribosylamine + Glycine <=> ADP + Orthophosphate + 5'-Phosphoribosylglycinamide (R04144, EC 6.3.4.13). Catalysed by phosphoribosylamine---glycine ligase: purD (I6G47_06380).
3) 5'-Phosphoribosylglycinamide => 5'-Phosphoribosyl-N-formylglycinamide. 10-Formyltetrahydrofolate + 5'-Phosphoribosylglycinamide <=> Tetrahydrofolate + 5'-Phosphoribosyl-N-formylglycinamide (R04325, EC 2.1.2.2). Catalysed by phosphoribosylglycinamide formyltransferase 1: I6G47_29030. Alternatively: Formate + ATP + 5'-Phosphoribosylglycinamide <=> ADP + Orthophosphate + 5'-Phosphoribosyl-N-formylglycinamide (R06974, EC 6.3.1.21). Catalysed by phosphoribosylglycinamide formyltransferase 2: purT (I6G47_29760).
4) 5'-Phosphoribosyl-N-formylglycinamide => 2-(Formamido)-N1-(5'-phosphoribosyl)acetamidine. ATP + 5'-Phosphoribosyl-N-formylglycinamide + L-Glutamine + H2O <=> ADP + Orthophosphate + 2-(Formamido)-N1-(5'-phosphoribosyl)acetamidine + L-Glutamate (R04463, EC 6.3.5.3). Catalysed by phosphoribosylformylglycinamidine synthase: purL (I6G47_31840).
5) 2-(Formamido)-N1-(5'-phosphoribosyl)acetamidine => Aminoimidazole ribotide. ATP + 2-(Formamido)-N1-(5'-phosphoribosyl)acetamidine <=> ADP + Orthophosphate + Aminoimidazole ribotide (R04208, EC 6.3.3.1). Catalysed by phosphoribosylformylglycinamidine cyclo-ligase: I6G47_13610.
6) Aminoimidazole ribotide => 5-Carboxyamino-1-(5-phospho-D-ribosyl)imidazole. ATP + Aminoimidazole ribotide + HCO3- <=> ADP + Orthophosphate + 5-Carboxyamino-1-(5-phospho-D-ribosyl)imidazole (R07404, EC 6.3.4.18). Catalysed by 5-(carboxyamino)imidazole ribonucleotide synthase: I6G47_19685.
7) 5-Carboxyamino-1-(5-phospho-D-ribosyl)imidazole <=> 1-(5-Phospho-D-ribosyl)-5-amino-4-imidazolecarboxylate (R07405, EC 5.4.99.18). Catalysed by 5-(carboxyamino)imidazole ribonucleotide mutase: purE (I6G47_19680).
8) 1-(5-Phospho-D-ribosyl)-5-amino-4-imidazolecarboxylate <=> 1-(5'-Phosphoribosyl)-5-amino-4-(N-succinocarboxamide)-imidazole. ATP + 1-(5-Phospho-D-ribosyl)-5-amino-4-imidazolecarboxylate + L-Aspartate <=> ADP + Orthophosphate + 1-(5'-Phosphoribosyl)-5-amino-4-(N-succinocarboxamide)-imidazole (R04591, EC 6.3.2.6). Catalysed by phosphoribosylaminoimidazole-succinocarboxamide synthase: I6G47_19625.
9) 1-(5'-Phosphoribosyl)-5-amino-4-(N-succinocarboxamide)-imidazole <=> 1-(5'-Phosphoribosyl)-5-amino-4-imidazolecarboxamide. 1-(5'-Phosphoribosyl)-5-amino-4-(N-succinocarboxamide)-imidazole <=> Fumarate + 1-(5'-Phosphoribosyl)-5-amino-4-imidazolecarboxamide (R04559, EC 4.3.2.2). Catalysed by adenylosuccinate lyase: purB (I6G47_20365).
10) 1-(5'-Phosphoribosyl)-5-amino-4-imidazolecarboxamide => 1-(5'-Phosphoribosyl)-5-formamido-4-imidazolecarboxamide. 10-Formyltetrahydrofolate + 1-(5'-Phosphoribosyl)-5-amino-4-imidazolecarboxamide <=> Tetrahydrofolate + 1-(5'-Phosphoribosyl)-5-formamido-4-imidazolecarboxamide (R04560, EC 2.1.2.3). Catalysed by phosphoribosylaminoimidazolecarboxamide formyltransferase / IMP cyclohydrolase: purH (I6G47_16830).
11) 1-(5'-Phosphoribosyl)-5-formamido-4-imidazolecarboxamide <=> IMP. IMP + H2O <=> 1-(5'-Phosphoribosyl)-5-formamido-4-imidazolecarboxamide (R01127, EC 3.5.4.10). Catalysed by phosphoribosylaminoimidazolecarboxamide formyltransferase / IMP cyclohydrolase: purH.

## Adenine ribonucleotide degradation, AMP => Urate (module M00958, complete in this genome)
1) AMP => IMP. Reaction R00181. No gene is listed for this step.
2) IMP => Inosine. IMP + H2O <=> Inosine + Orthophosphate (R01126, EC 3.1.3.5). Catalysed by 5'-nucleotidase: I6G47_27095; 5'/3'-nucleotidase: surE (I6G47_30890); 5'-nucleotidase / UDP-sugar diphosphatase: I6G47_26985.
3) From the substrate of step 1: AMP => Adenosine. AMP + H2O <=> Adenosine + Orthophosphate (R00183, EC 3.1.3.5). Catalysed by 5'-nucleotidase: I6G47_27095; 5'/3'-nucleotidase: surE; 5'-nucleotidase / UDP-sugar diphosphatase: I6G47_26985.
4) Adenosine => Inosine. Adenosine + H2O <=> Inosine + Ammonia (R01560, EC 3.5.4.4). Catalysed by purine-nucleoside/S-methyl-5'-thioadenosine phosphorylase / adenosine deaminase: I6G47_06090.
5) Inosine <=> Hypoxanthine. Inosine + Orthophosphate <=> Hypoxanthine + alpha-D-Ribose 1-phosphate (R01863, EC 2.4.2.1). Catalysed by purine-nucleoside phosphorylase: deoD (I6G47_25060); purine-nucleoside/S-methyl-5'-thioadenosine phosphorylase / adenosine deaminase: I6G47_06090; purine/pyrimidine-nucleoside phosphorylase: I6G47_00270.
6) Hypoxanthine => Xanthine. Hypoxanthine + NAD+ + H2O <=> Xanthine + NADH + H+ (R01768, EC 1.17.1.4). Catalysed by xanthine dehydrogenase YagR molybdenum-binding subunit: I6G47_05165; xanthine dehydrogenase YagS FAD-binding subunit: I6G47_05160; xanthine dehydrogenase small subunit: xdhA (I6G47_26035); xanthine dehydrogenase large subunit: xdhB (I6G47_26040); xanthine dehydrogenase YagT iron-sulfur-binding subunit: paoA (I6G47_05155).
7) Xanthine => Urate. Xanthine + NAD+ + H2O <=> Urate + NADH + H+ (R02103, EC 1.17.1.4). Catalysed by xanthine dehydrogenase YagR molybdenum-binding subunit: I6G47_05165; xanthine dehydrogenase YagS FAD-binding subunit: I6G47_05160; xanthine dehydrogenase small subunit: xdhA; xanthine dehydrogenase large subunit: xdhB; xanthine dehydrogenase YagT iron-sulfur-binding subunit: paoA.

## Guanine ribonucleotide biosynthesis, IMP => GDP,GTP (module M00050, complete in this genome)
1) IMP => Xanthosine 5'-phosphate. IMP + NAD+ + H2O <=> Xanthosine 5'-phosphate + NADH + H+ (R01130, EC 1.1.1.205). Catalysed by IMP dehydrogenase: guaB (I6G47_08655).
2) Xanthosine 5'-phosphate => GMP. ATP + Xanthosine 5'-phosphate + Ammonia <=> AMP + Diphosphate + GMP (R01230, EC 6.3.5.2). Catalysed by GMP synthase (glutamine-hydrolysing): I6G47_05550, I6G47_07455, guaA (I6G47_08630). Alternatively: ATP + Xanthosine 5'-phosphate + L-Glutamine + H2O <=> AMP + Diphosphate + GMP + L-Glutamate (R01231, EC 6.3.5.2). Catalysed by GMP synthase (glutamine-hydrolysing): I6G47_05550, I6G47_07455, guaA.
3) GMP <=> GDP. ATP + GMP <=> ADP + GDP (R00332, EC 2.7.4.8). Catalysed by guanylate kinase: gmk (I6G47_14415).
4) GDP <=> GTP. ATP + GDP <=> ADP + GTP (R00330, EC 2.7.4.6). Catalysed by nucleoside-diphosphate kinase: ndk (I6G47_30920).

## Adenine ribonucleotide biosynthesis, IMP => ADP,ATP (module M00049, complete in this genome)
1) IMP => N6-(1,2-Dicarboxyethyl)-AMP. GTP + IMP + L-Aspartate <=> GDP + Orthophosphate + N6-(1,2-Dicarboxyethyl)-AMP (R01135, EC 6.3.4.4). Catalysed by adenylosuccinate synthase: I6G47_30990.
2) N6-(1,2-Dicarboxyethyl)-AMP => AMP. N6-(1,2-Dicarboxyethyl)-AMP <=> Fumarate + AMP (R01083, EC 4.3.2.2). Catalysed by adenylosuccinate lyase: purB.
3) AMP <=> ADP. ATP + AMP <=> 2 ADP (R00127, EC 2.7.4.3). Catalysed by adenylate kinase: adk (I6G47_06230).
4) ADP <=> ATP. ATP + NDP <=> ADP + Nucleoside triphosphate (R00331, EC 2.7.4.6). Catalysed by nucleoside-diphosphate kinase: ndk.

## Deoxyribonucleotide biosynthesis, ADP/GDP/CDP/UDP => dATP/dGTP/dCTP/dUTP (module M00053, complete in this genome)
1) ADP => dADP. dADP + Thioredoxin disulfide + H2O <=> Thioredoxin + ADP (R02017, EC 1.17.4.1). Catalysed by ribonucleoside-diphosphate reductase alpha chain: I6G47_17145, I6G47_18990, I6G47_32425; ribonucleoside-diphosphate reductase beta chain: I6G47_17150.
2) dADP <=> dATP. ATP + dADP <=> ADP + dATP (R01137, EC 2.7.4.6). Catalysed by nucleoside-diphosphate kinase: ndk.
3) New starting compound: GDP => dGDP. dGDP + Thioredoxin disulfide + H2O <=> GDP + Thioredoxin (R02019, EC 1.17.4.1). Catalysed by ribonucleoside-diphosphate reductase alpha chain: I6G47_17145, I6G47_18990, I6G47_32425; ribonucleoside-diphosphate reductase beta chain: I6G47_17150.
4) dGDP <=> dGTP. ATP + dGDP <=> ADP + dGTP (R01857, EC 2.7.4.6). Catalysed by nucleoside-diphosphate kinase: ndk.
5) New starting compound: CDP => dCDP. dCDP + Thioredoxin disulfide + H2O <=> Thioredoxin + CDP (R02024, EC 1.17.4.1). Catalysed by ribonucleoside-diphosphate reductase alpha chain: I6G47_17145, I6G47_18990, I6G47_32425; ribonucleoside-diphosphate reductase beta chain: I6G47_17150.
6) dCDP => dCTP. ATP + dCDP <=> ADP + dCTP (R02326, EC 2.7.4.6). Catalysed by nucleoside-diphosphate kinase: ndk.
7) New starting compound: UDP => dUDP. dUDP + Thioredoxin disulfide + H2O <=> Thioredoxin + UDP (R02018, EC 1.17.4.1). Catalysed by ribonucleoside-diphosphate reductase alpha chain: I6G47_17145, I6G47_18990, I6G47_32425; ribonucleoside-diphosphate reductase beta chain: I6G47_17150.
8) dUDP => dUTP. ATP + dUDP <=> ADP + dUTP (R02331, EC 2.7.4.6). Catalysed by nucleoside-diphosphate kinase: ndk.

## Guanine ribonucleotide degradation, GMP => Urate (module M00959, complete in this genome)
1) GMP => Guanosine. GMP + H2O <=> Guanosine + Orthophosphate (R01227, EC 3.1.3.5). Catalysed by 5'-nucleotidase: I6G47_27095; 5'/3'-nucleotidase: surE; 5'-nucleotidase / UDP-sugar diphosphatase: I6G47_26985.
2) Guanosine <=> Guanine. Guanosine + Orthophosphate <=> Guanine + alpha-D-Ribose 1-phosphate (R02147, EC 2.4.2.1). Catalysed by purine-nucleoside phosphorylase: deoD; purine-nucleoside/S-methyl-5'-thioadenosine phosphorylase / adenosine deaminase: I6G47_06090; purine/pyrimidine-nucleoside phosphorylase: I6G47_00270.
3) Guanine => Xanthine. Guanine + H2O <=> Xanthine + Ammonia (R01676, EC 3.5.4.3). Catalysed by guanine deaminase: guaD (I6G47_11615), guaD (I6G47_13810).
4) Xanthine => Urate. Reaction R02103 (I6G47_05165, I6G47_05160, xdhA, xdhB, paoA), as in step 7 of module M00958.

## Purine degradation, xanthine => urea (module M00546, partly present)
1) Xanthine => Urate. Reaction R02103 (I6G47_05165, I6G47_05160, xdhA, xdhB, paoA), as in step 7 of module M00958.
2) Urate => 5-Hydroxyisourate. Urate + NADH + H+ + Oxygen <=> 5-Hydroxyisourate + NAD+ + H2O (R09514, EC 1.14.13.113). Catalysed by FAD-dependent urate hydroxylase: I6G47_24685.
3) 5-Hydroxyisourate => 5-Hydroxy-2-oxo-4-ureido-2,5-dihydro-1H-imidazole-5-carboxylate. 5-Hydroxyisourate + H2O <=> 5-Hydroxy-2-oxo-4-ureido-2,5-dihydro-1H-imidazole-5-carboxylate (R06601, EC 3.5.2.17). Catalysed by 5-hydroxyisourate hydrolase: uraH (I6G47_13925).
4) 5-Hydroxy-2-oxo-4-ureido-2,5-dihydro-1H-imidazole-5-carboxylate => (S)-Allantoin. 5-Hydroxy-2-oxo-4-ureido-2,5-dihydro-1H-imidazole-5-carboxylate <=> (S)-Allantoin + CO2 (R06604, EC 4.1.1.97). Catalysed by 2-oxo-4-hydroxy-4-carboxy-5-ureidoimidazoline decarboxylase: I6G47_15800.
5) (S)-Allantoin <=> Allantoate. (S)-Allantoin + H2O <=> Allantoate (R02425, EC 3.5.2.5). Catalysed by allantoinase: puuE (I6G47_13980).
6) Allantoate <=> Urea. Reaction R02422. No gene is listed for this step.

## Further reactions
  D-Ribose 5-phosphate => 5-Phospho-alpha-D-ribose 1-diphosphate. ATP + D-Ribose 5-phosphate <=> AMP + 5-Phospho-alpha-D-ribose 1-diphosphate (R01049, EC 2.7.6.1). Catalysed by ribose-phosphate pyrophosphokinase: I6G47_28565.
  1-(5'-Phosphoribosyl)-5-amino-4-imidazolecarboxamide <=> 5-Amino-4-imidazolecarboxyamide. 1-(5'-Phosphoribosyl)-5-amino-4-imidazolecarboxamide + Diphosphate <=> 5-Amino-4-imidazolecarboxyamide + 5-Phospho-alpha-D-ribose 1-diphosphate (R04378, EC 2.4.2.7). Catalysed by adenine phosphoribosyltransferase: I6G47_21705.
  AMP => Adenine. AMP + H2O <=> Adenine + D-Ribose 5-phosphate (R00182, EC 3.2.2.4). Catalysed by AMP nucleosidase: I6G47_18525.
  Adenine => Hypoxanthine. Adenine + H2O <=> Hypoxanthine + Ammonia (R01244, EC 3.5.4.2). Catalysed by adenine deaminase: I6G47_13825.
  Adenine <=> Deoxyadenosine. Deoxyadenosine + Orthophosphate <=> Adenine + 2-Deoxy-D-ribose 1-phosphate (R02557, EC 2.4.2.1). Catalysed by purine-nucleoside phosphorylase: deoD.
  dAMP <=> dADP. ATP + dAMP <=> ADP + dADP (R01547, EC 2.7.4.3). Catalysed by adenylate kinase: adk.
  dAMP <=> Deoxyadenosine. dAMP + H2O <=> Deoxyadenosine + Orthophosphate (R02088, EC 3.1.3.5). Catalysed by 5'-nucleotidase: I6G47_27095; 5'/3'-nucleotidase: surE; 5'-nucleotidase / UDP-sugar diphosphatase: I6G47_26985.
  Deoxyinosine <=> Hypoxanthine. Deoxyinosine + Orthophosphate <=> Hypoxanthine + 2-Deoxy-D-ribose 1-phosphate (R02748, EC 2.4.2.1). Catalysed by purine-nucleoside phosphorylase: deoD.
  AMP <=> Adenine. AMP + Diphosphate <=> Adenine + 5-Phospho-alpha-D-ribose 1-diphosphate (R00190, EC 2.4.2.7). Catalysed by adenine phosphoribosyltransferase: I6G47_21705.
  Adenosine <=> AMP. ATP + Adenosine <=> ADP + AMP (R00185, EC 2.7.1.20). Catalysed by adenosine kinase: I6G47_17160.
  Adenosine <=> Adenine. Adenosine + Orthophosphate <=> Adenine + alpha-D-Ribose 1-phosphate (R01561, EC 2.4.2.1). Catalysed by purine-nucleoside phosphorylase: deoD; purine-nucleoside/S-methyl-5'-thioadenosine phosphorylase / adenosine deaminase: I6G47_06090; purine/pyrimidine-nucleoside phosphorylase: I6G47_00270.
  Xanthosine 5'-phosphate => Xanthosine. Xanthosine 5'-phosphate + H2O <=> Xanthosine + Orthophosphate (R02719, EC 3.1.3.5). Catalysed by 5'-nucleotidase: I6G47_27095; 5'/3'-nucleotidase: surE; 5'-nucleotidase / UDP-sugar diphosphatase: I6G47_26985.
  Xanthosine <=> Xanthine. Xanthosine + Orthophosphate <=> Xanthine + alpha-D-Ribose 1-phosphate (R02297, EC 2.4.2.1). Catalysed by purine-nucleoside phosphorylase: deoD; purine/pyrimidine-nucleoside phosphorylase: I6G47_00270.
  (S)-Ureidoglycolate <=> Urea + Glyoxylate. (S)-Ureidoglycolate <=> Glyoxylate + Urea (R00776, EC 4.3.2.3). Catalysed by ureidoglycolate lyase: I6G47_30650.
  Urea => HCO3- + Ammonia. Urea + 2 H2O <=> HCO3- + 2 Ammonia (R13420, EC 3.5.1.5). Catalysed by urease subunit alpha: ureC (I6G47_18640); urease subunit beta: I6G47_18635; urease subunit gamma: I6G47_18625.
  P1,P4-Bis(5'-adenosyl)tetraphosphate => ADP. P1,P4-Bis(5'-adenosyl)tetraphosphate + H2O <=> 2 ADP (R00125, EC 3.6.1.41). Catalysed by bis(5'-nucleosyl)-tetraphosphatase (symmetrical): I6G47_13765.
  ATP => 3',5'-Cyclic AMP. ATP <=> 3',5'-Cyclic AMP + Diphosphate (R00089, EC 4.6.1.1). Catalysed by adenylate cyclase: I6G47_26915.
  3',5'-Cyclic AMP => AMP. 3',5'-Cyclic AMP + H2O <=> AMP (R00191, EC 3.1.4.53). Catalysed by 3',5'-cyclic-AMP phosphodiesterase: I6G47_07825.
  GMP => IMP. IMP + Ammonia + NADP+ <=> GMP + NADPH + H+ (R01134, EC 1.7.1.7). Catalysed by GMP reductase: I6G47_29250.
  dGTP => dGMP. dGTP + H2O <=> dGMP + Diphosphate (R01855, EC 3.6.1.-). Catalysed by XTP/dITP diphosphohydrolase: rdgB (I6G47_14395).
  dGMP <=> Deoxyguanosine. dGMP + H2O <=> Deoxyguanosine + Orthophosphate (R01968, EC 3.1.3.5). Catalysed by 5'-nucleotidase: I6G47_27095; 5'/3'-nucleotidase: surE; 5'-nucleotidase / UDP-sugar diphosphatase: I6G47_26985.
  dGMP <=> dGDP. ATP + dGMP <=> ADP + dGDP (R02090, EC 2.7.4.8). Catalysed by guanylate kinase: gmk.
  N6-Succino-2-amino-2'-deoxyadenylate => dZMP. N6-Succino-2-amino-2'-deoxyadenylate <=> dZMP + Fumarate (R12851, EC 4.3.2.2). Catalysed by adenylosuccinate lyase: purB.
  dZMP => dZDP. dZMP + ATP <=> dZDP + ADP (R12852, EC 2.7.4.8). Catalysed by guanylate kinase: gmk.
  dZDP => dZTP. dZDP + ATP <=> dZTP + ADP (R12853, EC 2.7.4.6). Catalysed by nucleoside-diphosphate kinase: ndk.
  Deoxyguanosine <=> Guanine. Deoxyguanosine + Orthophosphate <=> Guanine + 2-Deoxy-D-ribose 1-phosphate (R01969, EC 2.4.2.1). Catalysed by purine-nucleoside phosphorylase: deoD.
  dGTP => Deoxyguanosine. dGTP + H2O <=> Deoxyguanosine + Triphosphate (R01856, EC 3.1.5.1). Catalysed by dGTPase: I6G47_27900.
  GTP => Guanosine 3'-diphosphate 5'-triphosphate. ATP + GTP <=> AMP + Guanosine 3'-diphosphate 5'-triphosphate (R00429, EC 2.7.6.5). Catalysed by GTP pyrophosphokinase: I6G47_09895; GTP diphosphokinase / guanosine-3',5'-bis(diphosphate) 3'-diphosphatase: I6G47_14425.
  Guanosine 3'-diphosphate 5'-triphosphate <=> Guanosine 3',5'-bis(diphosphate). Guanosine 3'-diphosphate 5'-triphosphate + H2O <=> Guanosine 3',5'-bis(diphosphate) + Orthophosphate (R03409, EC 3.6.1.11, 3.6.1.40). Catalysed by exopolyphosphatase / guanosine-5'-triphosphate,3'-diphosphate pyrophosphatase: I6G47_31470, I6G47_31480.
  Guanosine 3',5'-bis(diphosphate) <=> GDP. Guanosine 3',5'-bis(diphosphate) + H2O <=> GDP + Diphosphate (R00336, EC 3.1.7.2). Catalysed by GTP diphosphokinase / guanosine-3',5'-bis(diphosphate) 3'-diphosphatase: I6G47_14425.
  GTP => 3',5'-Cyclic GMP. GTP <=> 3',5'-Cyclic GMP + Diphosphate (R00434, EC 4.6.1.1). Catalysed by adenylate cyclase: I6G47_26915.
  IDP <=> ITP. ATP + IDP <=> ADP + ITP (R00722, EC 2.7.4.6). Catalysed by nucleoside-diphosphate kinase: ndk.
  ITP => IMP. ITP + H2O <=> IMP + Diphosphate (R00720, EC 3.6.1.66). Catalysed by XTP/dITP diphosphohydrolase: rdgB.
  XTP => Xanthosine 5'-phosphate. XTP + H2O <=> Xanthosine 5'-phosphate + Diphosphate (R02720, EC 3.6.1.66). Catalysed by XTP/dITP diphosphohydrolase: rdgB.
  dIDP <=> dITP. ATP + dIDP <=> ADP + dITP (R03530, EC 2.7.4.6). Catalysed by nucleoside-diphosphate kinase: ndk.
  dITP => 2'-Deoxyinosine 5'-phosphate. dITP + H2O <=> 2'-Deoxyinosine 5'-phosphate + Diphosphate (R03531, EC 3.6.1.66). Catalysed by XTP/dITP diphosphohydrolase: rdgB.
  2',3'-Cyclic AMP => 3'-AMP. 2',3'-Cyclic AMP + H2O <=> 3'-AMP (R03537, EC 3.1.4.16). Catalysed by 2',3'-cyclic-nucleotide 2'-phosphodiesterase / 3'-nucleotidase: I6G47_14795.
  3'-AMP => Adenosine. 3'-AMP + H2O <=> Adenosine + Orthophosphate (R01562, EC 3.1.3.6). Catalysed by 2',3'-cyclic-nucleotide 2'-phosphodiesterase / 3'-nucleotidase: I6G47_14795; 5'/3'-nucleotidase: surE.
  2',3'-Cyclic GMP => Guanosine 3'-phosphate. 2',3'-Cyclic GMP + H2O <=> Guanosine 3'-phosphate (R05135, EC 3.1.4.16). Catalysed by 2',3'-cyclic-nucleotide 2'-phosphodiesterase / 3'-nucleotidase: I6G47_14795.
  Guanosine 3'-phosphate => Guanosine. Guanosine 3'-phosphate + H2O <=> Guanosine + Orthophosphate (R02148, EC 3.1.3.6). Catalysed by 2',3'-cyclic-nucleotide 2'-phosphodiesterase / 3'-nucleotidase: I6G47_14795; 5'/3'-nucleotidase: surE.
  Sulfate => Adenylyl sulfate. ATP + Sulfate <=> Diphosphate + Adenylyl sulfate (R00529, EC 2.7.7.4). Catalysed by sulfate adenylyltransferase subunit 1: I6G47_01165; sulfate adenylyltransferase subunit 2: cysD (I6G47_01170).
  Adenylyl sulfate => 3'-Phosphoadenylyl sulfate. ATP + Adenylyl sulfate <=> ADP + 3'-Phosphoadenylyl sulfate (R00509, EC 2.7.1.25). Catalysed by adenylylsulfate kinase: cysC (I6G47_07380).

## Modules complete in this genome
  De novo purine biosynthesis, PRPP + glutamine => IMP (M00048)
  Adenine ribonucleotide biosynthesis, IMP => ADP,ATP (M00049)
  Guanine ribonucleotide biosynthesis, IMP => GDP,GTP (M00050)
  Deoxyribonucleotide biosynthesis, ADP/GDP/CDP/UDP => dATP/dGTP/dCTP/dUTP (M00053)
  PRPP biosynthesis, ribose-5P => PRPP (M00005)
  Guanine ribonucleotide degradation, GMP => Urate (M00959)
  Adenine ribonucleotide degradation, AMP => Urate (M00958)
